EMBL GEMs Desulfovibrio oxyclinae DSM 11498: Glycine, serine, alanine, and threonine metabolism
Organism: Desulfovibrio oxyclinae DSM 11498
4 reactions and 4 genes.
The model file names no subsystems; reactions are grouped by the subsystem or pathway that their identifiers have in BiGG, VMH, KEGG or MetaCyc, so a group may be only a fragment of its pathway.

1. Glycine C acetyltransferase  irreversible (GLYATi), EC 2.3.1.37
   L-2-Amino-3-oxobutanoate + Coenzyme A => Acetyl-CoA + Glycine  (cytosol)
   Genes: WP_018125114.1

2. HSDx, EC 1.1.1.3
   L-Homoserine + Nicotinamide adenine dinucleotide <=> L-Aspartate 4-semialdehyde + H+ + Nicotinamide adenine dinucleotide - reduced  (cytosol)
   Genes: WP_018125378.1

3. L-allo-Threonine Aldolase (THRA2i), EC 4.1.2.5
   L-Allo-threonine => Acetaldehyde + Glycine  (cytosol)
   Genes: WP_018123710.1

4. Threonine aldolase (THRAi), EC 4.1.2.5
   L-Threonine => Acetaldehyde + Glycine  (cytosol)
   Genes: WP_018123710.1 or WP_018125976.1

Genes: WP_018125114.1, WP_018125378.1, WP_018123710.1, WP_018125976.1